Organism: Dyadobacter luteus. Proteins placed by automatic annotation (unreviewed entries).

Sub-pathway: CDP-diacylglycerol from sn-glycerol 3-phosphate
Step 3 of 3: phosphatidate cytidylyltransferase (EC 2.7.7.41). Genes: DSL64_21080 (A0A3D8Y6B2)
  a 1,2-diacyl-sn-glycero-3-phosphate + CTP + H(+) = a CDP-1,2-diacyl-sn-glycerol + diphosphate [RHEA:16229]

Pathway: CDP-diacylglycerol biosynthesis (phospholipid metabolism) in Dyadobacter luteus.
